L-glutamate degradation IV

Organism: Oryza nivara
Source: OnivaraCyc enzyme list, placed on PMN pathways by enzyme name (computationally predicted pathway/genome database)

Steps:
1. L-glutamate + H+ => 4-aminobutanoate + CO2 (EC 4.1.1.15; GLUTDECARBOX-RXN)
   enzyme: glutamate decarboxylase A, encoded by ONIVA05G17680, ONIVA04G12360, ONIVA04G12380, ONIVA08G19290, ONIVA03G33700, ONIVA03G10140
2. 4-aminobutanoate + 2-oxoglutarate => succinate semialdehyde + L-glutamate (EC 2.6.1.19; GABATRANSAM-RXN)
   enzyme: 4-aminobutyrate aminotransferase, encoded by ONIVA04G24280, ONIVA09G04520, ONIVA08G06070
3. H+ + NADPH + succinate semialdehyde => NADP+ + 4-hydroxybutanoate (EC 1.1.1; RXN-11002)
   enzyme: succinate semialdehyde reductase (NADPH), encoded by ONIVA02G22920, ONIVA02G17290, ONIVA08G00640
4. 4-aminobutanoate + pyruvate => succinate semialdehyde + L-alanine (EC 2.6.1.96; RXN-6902)
   enzyme: gamma aminobutyrate transaminase, encoded by ONIVA04G24270, ONIVA04G24280, ONIVA09G04520, ONIVA08G06070
   follows step 1
5. succinate semialdehyde + H2O + NAD+ => succinate + NADH + 2 H+ (EC 1.2.1.24; SUCCINATE-SEMIALDEHYDE-DEHYDROGENASE-RXN)
   enzyme: succinate semialdehyde dehydrogenase (NAD+), encoded by ONIVA02G05940
   follows step 2

Genes (14): ONIVA05G17680, ONIVA04G12360, ONIVA04G12380, ONIVA08G19290, ONIVA03G33700, ONIVA03G10140, ONIVA04G24280, ONIVA09G04520, ONIVA08G06070, ONIVA02G22920, ONIVA02G17290, ONIVA08G00640, ONIVA04G24270, ONIVA02G05940

Identifier: PWY-4321
Synonyms: GABA shunt; 4-aminobutyrate shunt; γ-aminobutyrate shunt
Pathway class: L-glutamate Degradation
Evidence in the reference record: computational

Summary (from the reference record of this pathway):
4-aminobutanoate (GABA) is the major inhibitory neurotransmitter in the mammalian brain. Recent findings suggest that GABA has a role as a signal molecule in plants as well [PMID 15003233]. In both animals and plants GABA is produced by the cytosolic enzyme glutamate decarboxylase. GABA is degraded to succinate by the enzymes γ-aminobutyrate transaminase and NAD-dependent succinate semialdehyde dehydrogenase. The transamination of (GABA) with 2-oxoglutarate to form succinate semialdehyde was first discovered in mammalian brain [PMID 13044808]. The action of these three enzymes combined defines a short pathway known as the GABA shunt, since it channels glutamate into the the TCA cycle I (prokaryotic) bypassing two steps of that cycle. This eukaryotic pathway starts at the cytosol, where GABA is formed from glutamate. GABA then enters the mytochondrion, where the other two enzymes operate [PMID 15003233]. An alternative route of converting succinic semialdehyde is via the cytosolic enzyme γ-hydroxybutyrate dehydrogenase. The role of the alternative product 4-hydroxybutyrate in plants is unclear. While mammals only have 2-oxoglutarate-dependent GABA-transaminase (see GABA shunt), both 2-oxoglutarate-dependent and pyruvate-dependent GABA-transaminase activities have been detected in crude plant extracts. The physiological roles and significance of this pathway include: 1) Assimilates carbons from glutamate to succinate which then enters the TCA cycle and thus functions as part of the mechanism plants use to maintain the carbon-nitrogen balance; 2) Protects plants from oxidative stress by providing the mitochondrial respiratory chain with NADH and succinate, generated in the succinic semialdehyde dehydrogenase reaction; 3) Glutamate decarboxylase (GAD) is activated by acidic pH, and that the reaction catalyzed by GAD removes protons suggesting the pathway may also regulate the cytosolic pH balance; 4) The intermediate metabolite γ-aminobutyrate (GABA) is speculated to function as a nitrogen storage form, a deterrent of plant pathogen, an osmo-regulator, and a plant signal molecule involved in pollen tube growth. For a comprehensive review see [PMID 15003233].
